A KEGG organism pathway
Organism: Paracoccus alcaliphilus (Prokaryotes > Bacteria > Alphaproteobacteria > Paracoccus)
Projected from a reference pathway through KEGG orthologs, so not all of it need apply to this organism.

Interactions and regulation (reference wiring, genes placed by orthology):
- Key: -> activation, -| inhibition, => induced expression, =| repressed expression, --- binding, -+- dissociation, ..> indirect effect, -/- lost interaction, ... state change.
- Sulfate/Thiosulfate is linked to the complex of cysA/JHW40_21620 [cysA] + cysW + cysT + JHW40_21615 [cysP] (relation type not given)
- Orthophosphate is linked to the complex of JHW40_05575 [pstB] + pstA + pstC + JHW40_05560 [pstS] (relation type not given)
- L-Glutamine is linked to the complex of glnQ + glnP + glnH (relation type not given)
- Orthophosphoric monoester is linked to the complex of JHW40_02910 [phnC]/JHW40_19495 [phnC] + phnE + JHW40_19490 [phnD] (relation type not given)
- Capsular polysaccharide is linked to the complex of JHW40_10040 [kpsM]/JHW40_21425 [kpsM] + JHW40_10030 [kpsT]/JHW40_16480 [kpsT]/JHW40_21430 [kpsT] + JHW40_10035 [kpsE]/JHW40_16485 [kpsE]/JHW40_21435 [kpsE] (relation type not given)
- Taurine is linked to the complex of JHW40_23585 [tauB] + JHW40_23580 [tauC] + tauA/JHW40_23625 [tauA] (relation type not given)
- Alkanesulfonate is linked to the complex of JHW40_22455 [ssuB] + JHW40_09170 [ssuC]/JHW40_22460 [ssuC] + JHW40_09175 [ssuA]/JHW40_22450 [ssuA] (relation type not given)
- Spermidine/Putrescine is linked to the complex of JHW40_10590 [potA]/JHW40_19450 [potA] + JHW40_10580 [potB]/JHW40_19455 [potB] + JHW40_10585 [potC]/JHW40_19460 [potC] + JHW40_10420 [potD]/JHW40_19445 [potD] (relation type not given)
- Thiamine is linked to the complex of thiQ + JHW40_05540 [thiP] + JHW40_05545 [thiB] (relation type not given)
- Fe3+ is linked to the complex of JHW40_04575 [afuC]/JHW40_04805 [afuC]/JHW40_12370 [afuC] + JHW40_04570 [afuB]/JHW40_04810 [afuB]/JHW40_12365 [afuB] + JHW40_04565 [afuA]/JHW40_04815 [afuA]/JHW40_12360 [afuA] (relation type not given)
- Molybdate is linked to the complex of modC + modB + modA (relation type not given)
- L-Amino acid is linked to the complex of JHW40_01495 [aapP] + JHW40_01500 [aapM] + JHW40_01505 [aapQ] + JHW40_01510 [aapJ] (relation type not given)
- Lipoprotein is linked to the complex of JHW40_11715 [lolD] + JHW40_11710 [lolC_E_F] (relation type not given)
- Lipopolysaccharide is linked to the complex of lptB + lptG + lptF (relation type not given)
- Heme is linked to the complex of ccmA + ccmB + ccsA (relation type not given)
- Maltose/Maltodextrin is linked to ugpC/JHW40_16520 [malK]/JHW40_21860 [msmX] (relation type not given)
- Betaine/Choline/L-Proline is linked to the complex of choV group (choV, JHW40_05175 [proV], JHW40_08220 [proV], JHW40_18745 [proV]) + choW group (choW, JHW40_05180 [proW], JHW40_08215 [proW], JHW40_18750 [proW], JHW40_18755 [proW]) + choX group (choX, JHW40_05185 [proX], JHW40_08225 [proX], JHW40_18740 [proX]) (relation type not given)
- Betaine/Choline/L-Proline is linked to the complex of JHW40_03165 [opuA]/JHW40_19935 [opuA] + JHW40_03160 [opuBD] group (JHW40_03160 [opuBD], JHW40_03170 [opuBD], JHW40_19930 [opuBD], JHW40_19940 [opuBD]) + JHW40_03175 [opuC]/JHW40_19945 [opuC] (relation type not given)
- Galactose oligosaccharide/Cyclomaltodextrin/Maltodextrin is linked to ugpC/JHW40_16520 [malK]/JHW40_21860 [msmX] (relation type not given)
- L-Valine/L-Leucine/L-Isoleucine is linked to the complex of JHW40_02345 [livF] group (JHW40_02345 [livF], JHW40_05395 [livF], JHW40_09950 [livF], JHW40_12865 [livF], JHW40_13265 [livF], JHW40_18770 [livF]) + JHW40_02350 [livG] group (JHW40_02350 [livG], JHW40_05390 [livG], JHW40_09955 [livG], JHW40_12860 [livG], JHW40_13270 [livG], JHW40_18795 [livG]) + JHW40_02360 [livM] group (JHW40_02360 [livM], JHW40_05405 [livM], JHW40_09960 [livM], JHW40_12875 [livM], JHW40_13255 [livM], JHW40_18780 [livM], JHW40_22560 [livM]) + JHW40_02365 [livH] group (JHW40_02365 [livH], JHW40_05400 [livH], JHW40_09965 [livH], JHW40_12870 [livH], JHW40_13260 [livH], JHW40_18785 [livH], JHW40_22565 [livH]) + JHW40_02355 [livK] group (JHW40_02355 [livK], JHW40_05385 [livK], JHW40_09970 [livK], JHW40_12855 [livK], JHW40_13275 [livK], JHW40_18775 [livK]) (relation type not given)
- Melibiose/Raffinose/Isomaltotriose is linked to ugpC/JHW40_21860 [msmX] (relation type not given)
- Mannitol/D-Sorbitol is linked to the complex of ugpC/JHW40_16520 [malK]/JHW40_21860 [msmX] + JHW40_16525 [smoG] + JHW40_16530 [smoF] + JHW40_16535 [smoE] (relation type not given)
- D-Methionine is linked to the complex of JHW40_05155 [metN] + JHW40_05150 [metI] + JHW40_05145 [metQ] (relation type not given)
- Urea is linked to the complex of urtE + urtD + urtC + urtB + urtA (relation type not given)
- Sucrose/Maltose/alpha,alpha-Trehalose is linked to ugpC/JHW40_21860 [msmX] (relation type not given)
- Oligopeptide is linked to JHW40_15910 [oppA] (relation type not given)
- alpha,alpha-Trehalose/Maltose is linked to JHW40_16520 [malK] (relation type not given)
- Cellobiose is linked to ugpC/JHW40_21860 [msmX] (relation type not given)
- alpha-1,5-L-Arabinobiose/alpha-1,5-L-Arabinotriose/alpha-1,5-L-Arabinotetraose is linked to ugpC/JHW40_21860 [msmX] (relation type not given)
- Chitobiose is linked to ugpC/JHW40_21860 [msmX] (relation type not given)
- Phospholipid is linked to the complex of JHW40_06990 [mlaF]/JHW40_15095 [mlaF] + JHW40_06995 [mlaE]/JHW40_15100 [mlaE] + JHW40_06150 [mlaC] + JHW40_06985 [mlaD]/JHW40_10755 [mlaD] (relation type not given)
- Coelichelin/Fe-enterobactin is linked to the complex of JHW40_21555 [fagD] + JHW40_21560 [fepD] + JHW40_21570 [fepC] + JHW40_21565 [fepG] (relation type not given)
- Fe(III)hydroxamate is linked to the complex of JHW40_19315 [fhuD] + fhuB + JHW40_19305 [fhuC] (relation type not given)
- D-Glucose/D-Mannose is linked to the complex of ugpC/JHW40_21860 [msmX] + JHW40_21855 [gtsC] + JHW40_21850 [gtsB] + JHW40_21845 [gtsA] (relation type not given)
- Adenosine/Inosine/Uridine is linked to the complex of JHW40_00465 [bmpA]/JHW40_18985 [bmpA] + JHW40_00480 [nupC]/JHW40_18990 [nupC] + JHW40_00470 [nupA]/JHW40_19000 [nupA] + JHW40_00475 [nupB]/JHW40_18995 [nupB] (relation type not given)
- Zinc cation/Manganese/Fe2+ is linked to the complex of JHW40_05925 [troB] + JHW40_05935 [troD] + JHW40_05930 [troC] + JHW40_05920 [troA] (relation type not given)
- AI-2/D-Ribose/D-Xylose is linked to the complex of JHW40_08360 [rbsA]/JHW40_14165 [rbsA]/JHW40_20810 [rbsA] + JHW40_08355 [rbsC] group (JHW40_08355 [rbsC], JHW40_08365 [rbsC], JHW40_14160 [rbsC], JHW40_20815 [rbsC]) + JHW40_08350 [rbsB]/JHW40_14155 [rbsB]/JHW40_20805 [rbsB] (relation type not given)
- D-Galactofuranose is linked to the complex of JHW40_20115 [ytfQ] + JHW40_20120 [ytfR] + yjfF/JHW40_20125 [ytfT] (relation type not given)
- Biotin is linked to the complex of JHW40_21735 [bioN] + JHW40_21730 [bioM] + JHW40_01730 [bioY]/JHW40_19280 [bioY] (relation type not given)
- D-Fructose is linked to the complex of JHW40_21200 [frcA] + JHW40_21195 [frcC] + JHW40_21190 [frcB] (relation type not given)
- Biotin is linked to JHW40_01730 [bioY]/JHW40_19280 [bioY] (relation type not given)
- sn-Glycerol 3-phosphate is linked to the complex of JHW40_15485 [ugpC] + ugpE + ugpA + ugpB (relation type not given)
- myo-Inositol is linked to the complex of JHW40_18500 [inositol transport system ATP-binding protein] + JHW40_18495 [inositol transport system permease protein] + JHW40_18505 [inositol transport system substrate-binding protein] (relation type not given)

Genes:
- JHW40_02350: ATP-binding cassette domain-containing protein [K01995]
- JHW40_05390: ABC transporter ATP-binding protein [K01995]
- JHW40_09955: ABC transporter ATP-binding protein [K01995]
- JHW40_12860: ABC transporter ATP-binding protein [K01995]
- JHW40_13270: ABC transporter ATP-binding protein [K01995]
- JHW40_18795: ABC transporter ATP-binding protein [K01995]
- JHW40_02345: ABC transporter ATP-binding protein [K01996]
- JHW40_05395: ABC transporter ATP-binding protein [K01996]
- JHW40_09950: ABC transporter ATP-binding protein [K01996]
- JHW40_12865: ABC transporter ATP-binding protein [K01996]
- JHW40_13265: ABC transporter ATP-binding protein [K01996]
- JHW40_18770: ABC transporter ATP-binding protein [K01996]
- JHW40_02365: branched-chain amino acid ABC transporter permease [K01997]
- JHW40_05400: branched-chain amino acid ABC transporter permease [K01997]
- JHW40_09965: branched-chain amino acid ABC transporter permease [K01997]
- JHW40_12870: branched-chain amino acid ABC transporter permease [K01997]
- JHW40_13260: branched-chain amino acid ABC transporter permease [K01997]
- JHW40_18785: branched-chain amino acid ABC transporter permease [K01997]
- JHW40_22565: branched-chain amino acid ABC transporter permease [K01997]
- JHW40_02360: branched-chain amino acid ABC transporter permease [K01998]
- JHW40_05405: branched-chain amino acid ABC transporter permease [K01998]
- JHW40_09960: branched-chain amino acid ABC transporter permease [K01998]
- JHW40_12875: branched-chain amino acid ABC transporter permease [K01998]
- JHW40_13255: branched-chain amino acid ABC transporter permease [K01998]
- JHW40_18780: branched-chain amino acid ABC transporter permease [K01998]
- JHW40_22560: branched-chain amino acid ABC transporter permease [K01998]
- JHW40_02355: ABC transporter substrate-binding protein [K01999]
- JHW40_05385: ABC transporter substrate-binding protein [K01999]
- JHW40_09970: ABC transporter substrate-binding protein [K01999]
- JHW40_12855: ABC transporter substrate-binding protein [K01999]
- JHW40_13275: ABC transporter substrate-binding protein [K01999]
- JHW40_18775: ABC transporter substrate-binding protein [K01999]
- JHW40_05175: betaine/proline/choline family ABC transporter ATP-binding protein [K02000; EC 7.6.2.9]
- JHW40_08220: ATP-binding cassette domain-containing protein [K02000; EC 7.6.2.9]
- choV (JHW40_10045): choline ABC transporter ATP-binding protein [K02000; EC 7.6.2.9]
- JHW40_18745: betaine/proline/choline family ABC transporter ATP-binding protein [K02000; EC 7.6.2.9]
- JHW40_05180: ABC transporter permease subunit [K02001]
- JHW40_08215: ABC transporter permease subunit [K02001]
- choW (JHW40_10050): choline ABC transporter permease subunit [K02001]
- JHW40_18750: ABC transporter permease subunit [K02001]
- JHW40_18755: ABC transporter permease subunit [K02001]
- JHW40_05185: ABC transporter substrate-binding protein [K02002]
- JHW40_08225: ABC transporter substrate-binding protein [K02002]
- choX (JHW40_10055): choline ABC transporter substrate-binding protein [K02002]
- choX (JHW40_16345): choline ABC transporter substrate-binding protein [K02002]
- JHW40_18740: glycine betaine ABC transporter substrate-binding protein [K02002]
- choX (JHW40_18810): choline ABC transporter substrate-binding protein [K02002]
- JHW40_04575: ABC transporter ATP-binding protein [K02010; EC 7.2.2.7]
- JHW40_04805: ABC transporter ATP-binding protein [K02010; EC 7.2.2.7]
- JHW40_12370: ABC transporter ATP-binding protein [K02010; EC 7.2.2.7]
- JHW40_04570: iron ABC transporter permease [K02011]
- JHW40_04810: iron ABC transporter permease [K02011]
- JHW40_12365: iron ABC transporter permease [K02011]
- JHW40_04565: ABC transporter substrate-binding protein [K02012]
- JHW40_04815: extracellular solute-binding protein [K02012]
- JHW40_12360: iron ABC transporter substrate-binding protein [K02012]
- modC (JHW40_10680): molybdenum ABC transporter ATP-binding protein [K02017; EC 7.3.2.5]
- modB (JHW40_10685): molybdate ABC transporter permease subunit [K02018]
- modA (JHW40_10690): molybdate ABC transporter substrate-binding protein [K02020]
- JHW40_05575: phosphate ABC transporter ATP-binding protein [K02036; EC 7.3.2.1]
- pstC (JHW40_05565): phosphate ABC transporter permease subunit PstC [K02037]
- pstA (JHW40_05570): phosphate ABC transporter permease PstA [K02038]
- JHW40_05560: substrate-binding domain-containing protein [K02040]
- JHW40_02910: ATP-binding cassette domain-containing protein [K02041; EC 7.3.2.2]
- JHW40_19495: ATP-binding cassette domain-containing protein [K02041; EC 7.3.2.2]
- phnE (JHW40_02915): phosphonate ABC transporter, permease protein PhnE [K02042]
- JHW40_19490: putative selenate ABC transporter substrate-binding protein [K02044]
- cysA (JHW40_00640): sulfate ABC transporter ATP-binding protein [K02045; EC 7.3.2.3]
- JHW40_21620: sulfate/molybdate ABC transporter ATP-binding protein [K02045; EC 7.3.2.3]
- cysT (JHW40_00630): sulfate ABC transporter permease subunit CysT [K02046]
- cysT (JHW40_21610): sulfate ABC transporter permease subunit CysT [K02046]
- cysW (JHW40_00635): sulfate ABC transporter permease subunit CysW [K02047]
- cysW (JHW40_21605): sulfate ABC transporter permease subunit CysW [K02047]
- JHW40_21615: sulfate ABC transporter substrate-binding protein [K02048]
- thiQ (JHW40_05535): thiamine ABC transporter ATP-binding protein [K02062; EC 7.6.2.15]
- JHW40_05540: ABC transporter permease subunit [K02063]
- JHW40_05545: thiamine ABC transporter substrate-binding protein [K02064]
- JHW40_06990: ABC transporter ATP-binding protein [K02065]
- JHW40_15095: ATP-binding cassette domain-containing protein [K02065]
- JHW40_06995: ABC transporter permease [K02066]
- JHW40_15100: ABC transporter permease [K02066]
- JHW40_06985: MCE family protein [K02067]
- JHW40_10755: outer membrane lipid asymmetry maintenance protein MlaD [K02067]
- JHW40_05155: ATP-binding cassette domain-containing protein [K02071]
- JHW40_05150: ABC transporter permease [K02072]
- JHW40_05145: MetQ/NlpA family ABC transporter substrate-binding protein [K02073]
- ccmA (JHW40_10175): heme ABC exporter ATP-binding protein CcmA [K02193; EC 7.6.2.5]
- ccmB (JHW40_10180): heme exporter protein CcmB [K02194]
- ccsA (JHW40_10185): cytochrome c biogenesis protein CcsA [K02195]
- ccmD (JHW40_10190): heme exporter protein CcmD [K02196]
- JHW40_01730: biotin transporter BioY [K03523]
- JHW40_19280: biotin transporter BioY [K03523]
- JHW40_16665: MacB family efflux pump subunit [K05685; EC 7.6.2.-]
- ugpB (JHW40_15470): sn-glycerol-3-phosphate ABC transporter substrate-binding protein UgpB [K05813]
- ugpA (JHW40_15475): sn-glycerol-3-phosphate ABC transporter permease UgpA [K05814]
- ugpE (JHW40_15480): sn-glycerol-3-phosphate ABC transporter permease UgpE [K05815]
- JHW40_15485: sn-glycerol-3-phosphate import ATP-binding protein UgpC [K05816; EC 7.6.2.10]
- JHW40_03175: ABC transporter substrate-binding protein [K05845]
- JHW40_19945: glycine betaine ABC transporter substrate-binding protein [K05845]
- JHW40_03160: ABC transporter permease [K05846]
- JHW40_03170: ABC transporter permease [K05846]
- JHW40_19930: ABC transporter permease [K05846]
- JHW40_19940: ABC transporter permease [K05846]
- JHW40_03165: ABC transporter ATP-binding protein [K05847; EC 7.6.2.9]
- JHW40_19935: betaine/proline/choline family ABC transporter ATP-binding protein [K05847; EC 7.6.2.9]
- lptB (JHW40_05840): LPS export ABC transporter ATP-binding protein [K06861; EC 7.5.2.5]
- lptF (JHW40_17635): LPS export ABC transporter permease LptF [K07091]
- JHW40_06150: ABC transporter substrate-binding protein [K07323]
- JHW40_00465: BMP family ABC transporter substrate-binding protein [K07335]
- JHW40_18985: BMP family ABC transporter substrate-binding protein [K07335]
- JHW40_10040: ABC transporter permease [K09688]
- JHW40_21425: ABC transporter permease [K09688]
- JHW40_10030: ABC transporter ATP-binding protein [K09689; EC 7.6.2.12]
- JHW40_16480: ATP-binding cassette domain-containing protein [K09689; EC 7.6.2.12]
- JHW40_21430: ABC transporter ATP-binding protein [K09689; EC 7.6.2.12]
- JHW40_11710: lipoprotein-releasing ABC transporter permease subunit [K09808]
- JHW40_11715: ABC transporter ATP-binding protein [K09810; EC 7.6.2.-]
- JHW40_06240: cell division protein FtsX [K09811]
- JHW40_06235: ATP-binding cassette domain-containing protein [K09812]
- JHW40_01510: amino acid ABC transporter substrate-binding protein [K09969]
- JHW40_01505: ABC transporter permease subunit [K09970]
- JHW40_01500: amino acid ABC transporter permease [K09971]
- JHW40_01495: amino acid ABC transporter ATP-binding protein [K09972; EC 7.4.2.1]
- glnH (JHW40_04330): glutamine ABC transporter substrate-binding protein GlnH [K10036]
- glnH (JHW40_19850): glutamine ABC transporter substrate-binding protein GlnH [K10036]
- glnP (JHW40_04325): glutamine ABC transporter permease GlnP [K10037]
- glnP (JHW40_19855): glutamine ABC transporter permease GlnP [K10037]
- glnQ (JHW40_04320): glutamine ABC transporter ATP-binding protein GlnQ [K10038; EC 7.4.2.1]
- glnQ (JHW40_19860): glutamine ABC transporter ATP-binding protein GlnQ [K10038; EC 7.4.2.1]
- JHW40_10035: sugar transporter [K10107]
- JHW40_16485: capsule biosynthesis protein [K10107]
- JHW40_21435: hypothetical protein [K10107]
- JHW40_16520: ABC transporter ATP-binding protein [K10111; EC 7.5.2.-]
- ugpC (JHW40_09455): sn-glycerol-3-phosphate ABC transporter ATP-binding protein UgpC [K10112; EC 7.5.2.-]
- JHW40_21860: ABC transporter ATP-binding protein [K10112; EC 7.5.2.-]
- ugpC (JHW40_23705): sn-glycerol-3-phosphate ABC transporter ATP-binding protein UgpC [K10112; EC 7.5.2.-]
- JHW40_16535: sugar ABC transporter substrate-binding protein [K10227]
- JHW40_16530: sugar ABC transporter permease [K10228]
- JHW40_16525: carbohydrate ABC transporter permease [K10229]
- JHW40_08350: sugar ABC transporter substrate-binding protein [K10439]
- JHW40_14155: ABC transporter substrate-binding protein [K10439]
- JHW40_20805: ABC transporter substrate-binding protein [K10439]
- JHW40_08355: ABC transporter permease [K10440]
- JHW40_08365: ABC transporter permease [K10440]
- JHW40_14160: ABC transporter permease [K10440]
- JHW40_20815: ribose ABC transporter permease [K10440]
- JHW40_08360: sugar ABC transporter ATP-binding protein [K10441; EC 7.5.2.7]
- JHW40_14165: sugar ABC transporter ATP-binding protein [K10441; EC 7.5.2.7]
- JHW40_20810: sugar ABC transporter ATP-binding protein [K10441; EC 7.5.2.7]
- JHW40_20080: sugar-binding protein [K10546]
- JHW40_20090: sugar ABC transporter permease [K10547]
- JHW40_20085: sugar ABC transporter ATP-binding protein [K10548; EC 7.5.2.-]
- JHW40_21190: sugar ABC transporter substrate-binding protein [K10552]
- JHW40_21195: ABC transporter permease [K10553]
- JHW40_21200: sugar ABC transporter ATP-binding protein [K10554]
- JHW40_20120: sugar ABC transporter ATP-binding protein [K10820; EC 7.5.2.9]
- JHW40_19305: ATP-binding cassette domain-containing protein [K10829; EC 7.2.2.16]
- JHW40_23585: ATP-binding cassette domain-containing protein [K10831; EC 7.6.2.7]
- JHW40_10420: extracellular solute-binding protein [K11069]
- JHW40_19445: extracellular solute-binding protein [K11069]
- JHW40_10585: ABC transporter permease [K11070]
- JHW40_19460: ABC transporter permease [K11070]
- JHW40_10580: ABC transporter permease [K11071]
- JHW40_19455: ABC transporter permease [K11071]
- JHW40_10590: ABC transporter ATP-binding protein [K11072; EC 7.6.2.11]
- JHW40_19450: ABC transporter ATP-binding protein [K11072; EC 7.6.2.11]
- JHW40_13930: ABC transporter ATP-binding protein [K11085; EC 7.5.2.6]
- JHW40_05920: zinc ABC transporter substrate-binding protein [K11707]
- JHW40_05930: metal ABC transporter permease [K11708]
- JHW40_05935: metal ABC transporter permease [K11709]
- JHW40_05925: metal ABC transporter ATP-binding protein [K11710; EC 7.2.2.5]
- lptG (JHW40_17640): LPS export ABC transporter permease LptG [K11720]
- urtA (JHW40_02205): urea ABC transporter substrate-binding protein [K11959]
- urtB (JHW40_02200): urea ABC transporter permease subunit UrtB [K11960]
- urtC (JHW40_02195): urea ABC transporter permease subunit UrtC [K11961]
- urtD (JHW40_02190): urea ABC transporter ATP-binding protein UrtD [K11962]
- urtE (JHW40_02185): urea ABC transporter ATP-binding subunit UrtE [K11963]
- JHW40_06135: type I secretion system permease/ATPase [K12536]
- JHW40_10545: ABC transporter substrate-binding protein [K13893]
- yejB (JHW40_10550): microcin C ABC transporter permease YejB [K13894]
- JHW40_10555: ABC transporter permease [K13895]
- JHW40_10560: ABC transporter ATP-binding protein [K13896]
- tauA (JHW40_23590): taurine ABC transporter substrate-binding protein [K15551]
- JHW40_23625: ABC transporter substrate-binding protein [K15551]
- JHW40_23580: ABC transporter permease subunit [K15552]
- JHW40_09175: ABC transporter substrate-binding protein [K15553]
- JHW40_22450: ABC transporter substrate-binding protein [K15553]
- JHW40_09170: ABC transporter permease [K15554]
- JHW40_22460: ABC transporter permease [K15554]
- JHW40_22455: ABC transporter ATP-binding protein [K15555; EC 7.6.2.14]
- JHW40_15910: peptide ABC transporter substrate-binding protein [K15580]
- JHW40_16145: ATP-binding cassette domain-containing protein [K16012]
- JHW40_16150: ATP-binding cassette domain-containing protein [K16013]
- JHW40_21735: energy-coupling factor transporter transmembrane protein EcfT [K16783]
- JHW40_21730: ABC transporter ATP-binding protein [K16784; EC 7.6.2.-]
- JHW40_18505: substrate-binding domain-containing protein [K17213]
- JHW40_18495: ABC transporter permease [K17214]
- JHW40_18500: sugar ABC transporter ATP-binding protein [K17215]
- JHW40_21845: carbohydrate ABC transporter substrate-binding protein [K17315]
- JHW40_21850: sugar ABC transporter permease [K17316]
- JHW40_21855: carbohydrate ABC transporter permease [K17317]
- JHW40_22605: ABC transporter ATP-binding protein [K18104; EC 7.6.2.2]
- JHW40_16290: ABC transporter ATP-binding protein [K18893]
- JHW40_01075: ABC transporter ATP-binding protein [K19340]
- JHW40_01070: ABC transporter permease [K19341]
- JHW40_00625: sulfate ABC transporter substrate-binding protein [K23163]
- JHW40_21560: iron ABC transporter permease [K23186]
- JHW40_21565: iron ABC transporter permease [K23187]
- JHW40_21570: ABC transporter ATP-binding protein [K23188; EC 7.2.2.17, 7.2.2.-]
- JHW40_19315: ABC transporter substrate-binding protein [K23227]
- fhuB (JHW40_19310): Fe(3+)-hydroxamate ABC transporter permease FhuB [K23228]
- JHW40_20115: ABC transporter substrate-binding protein [K23508]
- JHW40_20125: ABC transporter permease [K23509]
- yjfF (JHW40_20130): sugar ABC transporter permease YjfF [K23509]
- JHW40_00475: ABC transporter permease [K23535]
- JHW40_18995: ABC transporter permease [K23535]
- JHW40_00480: ABC transporter permease [K23536]
- JHW40_18990: ABC transporter permease [K23536]
- JHW40_00470: ABC transporter ATP-binding protein [K23537]
- JHW40_19000: ABC transporter ATP-binding protein [K23537]
- JHW40_21555: iron-siderophore ABC transporter substrate-binding protein [K25286]

Name of this pathway: ABC transporters - Paracoccus alcaliphilus
KEGG pathway palp02010
Class: Environmental Information Processing > Membrane transport
